Gut microbiome atlas model msp_1267: Pyrimidine metabolism
Organism: unclassified Ruminococcaceae (metagenomic species pangenome msp_1267)
23 reactions.
The model file names no subsystems; reactions are grouped by the subsystem or pathway that their identifiers have in BiGG, VMH, KEGG or MetaCyc, so a group may be only a fragment of its pathway.

1. Cytidine-5'-monophosphate phosphoribo(deoxyribo)hydrolase (rxn00362), EC 3.2.2.10
   H2O + CMP <-> ribose-5-phosphate + Cytosine  (cytosol)

2. Uracil hydro-lyase (adding D-ribose 5-phosphate) (rxn00776), EC 4.2.1.70
   Uracil + ribose-5-phosphate -> H2O + Pseudouridine 5'-phosphate  (cytosol)

3. ATP:CMP phosphotransferase (rxn00364), EC 2.7.4.14
   ATP + CMP <-> ADP + CDP  (cytosol)

4. Carbon-dioxide:L-glutamine amido-ligase (ADP-forming, (rxn00414), EC 6.3.5.5
   H2O + 2 ATP + L-Glutamine + H2CO3 -> 2 ADP + Phosphate + L-Glutamate + H+ + Carbamoylphosphate  (cytosol)

5. Carbamoyl-phosphate:L-aspartate carbamoyltransferase (rxn01018), EC 2.1.3.2
   L-Aspartate + Carbamoylphosphate -> Phosphate + 2 H+ + N-Carbamoyl-L-aspartate  (cytosol)

6. (S)-Dihydroorotate amidohydrolase (rxn01465), EC 3.5.2.3
   H2O + S-Dihydroorotate <-> H+ + N-Carbamoyl-L-aspartate  (cytosol)

7. P1,P4-Bis(5'-nucleosyl)-tetraphosphate nucleotidohydrolase (rxn00714), EC 3.6.1.17
   H2O + UppppU -> UTP + UMP  (cytosol)

8. UTP:ammonia ligase(ADP-forming) (rxn00410), EC 6.3.4.2
   ATP + NH3 + UTP <-> ADP + Phosphate + CTP + 2 H+  (cytosol)

9. UTP:ammonia ligase(ADP-forming) (rxn00412), EC 6.3.4.2
   H2O + ATP + L-Glutamine + UTP -> ADP + Phosphate + L-Glutamate + CTP + 2 H+  (cytosol)

10. Ribonucleotide reductase: UTP (rxn05236), EC 1.17.4.2
   UTP + trdrd -> H2O + dUTP + trdox  (cytosol)

11. dUTP nucleotidohydrolase (rxn01519), EC 3.6.1.19, 3.6.1.23
   H2O + dUTP -> PPi + dUMP  (cytosol)

12. ATP:dTMP phosphotransferase (rxn01517), EC 2.7.4.4, 2.7.4.9
   ATP + dUMP <-> ADP + dUDP  (cytosol)

13. 5'-nucleotidase (dUMP) (rxn01521), EC 3.1.3.5, 3.1.3.5
   H2O + dUMP -> Phosphate + H+ + Deoxyuridine  (cytosol)

14. ATP:deoxyuridine 5'-phosphotransferase (rxn01518), EC 2.7.1.21
   ATP + Deoxyuridine -> ADP + dUMP  (cytosol)

15. deoxyuridine:orthophosphate 2-deoxy-D-ribosyltransferase (rxn01799), EC 2.4.2.1, 2.4.2.4, 2.4.2.23, 2.4.2.2
   Phosphate + H+ + Deoxyuridine <-> Uracil + deoxyribose-1-phosphate  (cytosol)

16. UMP:pyrophosphate phosphoribosyltransferase (rxn00711), EC 2.4.2.9
   Uracil + PRPP -> PPi + UMP  (cytosol)

17. ATP:nucleoside-phosphate phosphotransferase (rxn00119), EC 2.7.4.4, 2.7.4.14, 2.7.4.22, 2.7.4.-
   ATP + UMP <-> ADP + UDP  (cytosol)

18. Orotidine-5'-phosphate carboxy-lyase (rxn00710), EC 4.1.1.23
   H+ + Orotidylic acid <-> CO2 + UMP  (cytosol)

19. (S)-Dihydroorotate:(acceptor) oxidoreductase (rxn01361), EC 1.3.1.14, 1.3.99.11, 1.3.3.2
   NADH + H+ + Orotate -> NAD + S-Dihydroorotate  (cytosol)

20. Orotidine-5'-phosphate:pyrophosphate phosphoribosyltransferase (rxn01362), EC 2.4.2.10
   PRPP + Orotate -> PPi + Orotidylic acid  (cytosol)

21. ATP:dTMP phosphotransferase (rxn01513), EC 2.7.4.12, 2.7.4.9
   ATP + dTMP <-> ADP + dTDP  (cytosol)

22. TRDR (rxn05289), EC 1.6.4.5, 1.8.1.9
   NADP + trdrd -> NADPH + H+ + trdox  (cytosol)

23. 2'-Deoxyuridine 5'-diphosphate:oxidized-thioredoxin (rxn06075), EC 1.17.4.1
   UDP + trdrd -> H2O + dUDP + trdox  (cytosol)